Cationic antimicrobial peptide (CAMP) resistance - Thalassococcus sp. S3
KEGG pathway thaa01503
Organism: Thalassococcus sp. S3 (Prokaryotes > Bacteria > Alphaproteobacteria > Thalassococcus)
The steps and any description are KEGG's general ones. This genome's genes are matched to them by orthology.
Class: Human Diseases > Drug resistance: antimicrobial

Interactions and regulation (reference wiring, genes placed by orthology)
- CFI11_07165 [prtC]/CFI11_19920 [prtC] inhibits LL-37.
- CFI11_15760 [acrA] binds CFI11_15755 [acrB].
- The complex of CFI11_15760 [acrA] + CFI11_15755 [acrB] binds CFI11_16875 [tolC].
- CFI11_10730 [lpxA] activates KDO2-lipid A.

Genes
- CFI11_07165: hypothetical protein [K01406; EC 3.4.24.40]
- CFI11_19920: hypothetical protein [K01406; EC 3.4.24.40]
- CFI11_09520: N-acetylmuramoyl-L-alanine amidase [K01448; EC 3.5.1.28]
- CFI11_03495: hypothetical protein [K19236]
- CFI11_16170: serine protease [K04771; EC 3.4.21.107]
- CFI11_15760: efflux transporter periplasmic adaptor subunit [K03585]
- CFI11_15755: multidrug transporter AcrB [K18138]
- CFI11_16875: transporter [K12340]
- CFI11_10730: acyl-[acyl-carrier-protein]--UDP-N-acetylglucosamine O-acyltransferase [K00677; EC 2.3.1.129]
- CFI11_00375: D-alanine--poly(phosphoribitol) ligase [K03367; EC 6.1.1.13]
- CFI11_00385: alanine-phosphoribitol ligase [K03367; EC 6.1.1.13]
- CFI11_12840: hypothetical protein [K14205; EC 2.3.2.3]
